One subsystem of AGORA2 Bacteroides rodentium JCM 16496, a genome-scale metabolic model of Bacteroides rodentium JCM 16496, version 2.01: 4 reactions and 8 genes.

reaction | equation | compartment | EC | gene rule | PMID
Oxaloacetate Decarboxylase | H+ + Oxaloacetate => CO2 + Pyruvate | cytosol | 1.1.1.38, 1.1.1.40, 4.1.1.-, 4.1.1.3 | Bacteroides_rodentium_JCM_16496__.RAST.CDS.3865 or (Bacteroides_rodentium_JCM_16496__.RAST.CDS.3866 or Bacteroides_rodentium_JCM_16496__.RAST.CDS.1278) or (Bacteroides_rodentium_JCM_16496__.RAST.CDS.3867 or Bacteroides_rodentium_JCM_16496__.RAST.CDS.4441 or Bacteroides_rodentium_JCM_16496__.RAST.CDS.3868) | -
ATP:(R)-Glycerate 3-Phosphotransferase Ec:2.7.1.31 | ATP + D-glycerate => 3-Phospho-D-glycerate + ADP + H+ | cytosol | 2.7.1.31 | Bacteroides_rodentium_JCM_16496__.RAST.CDS.3800 | -
Isocitrate:NADP+ Oxidoreductase (Decarboxylating) Ec:1.1.1.42 | Isocitrate + NADP+ <=> oxalatosuccinate(3-) + H+ + NADPH | cytosol | 1.1.1.42 | Bacteroides_rodentium_JCM_16496__.RAST.CDS.3427 | -
Oxalosuccinate:NADP+ Oxidoreductase (Decarboxylating) Ec:1.1.1.42 | oxalatosuccinate(3-) + H+ => 2-Oxoglutarate + CO2 | cytosol | 1.1.1.42 | Bacteroides_rodentium_JCM_16496__.RAST.CDS.3427 | -

Genes: Bacteroides_rodentium_JCM_16496__.RAST.CDS.3865, Bacteroides_rodentium_JCM_16496__.RAST.CDS.3866, Bacteroides_rodentium_JCM_16496__.RAST.CDS.1278, Bacteroides_rodentium_JCM_16496__.RAST.CDS.3867, Bacteroides_rodentium_JCM_16496__.RAST.CDS.4441, Bacteroides_rodentium_JCM_16496__.RAST.CDS.3868, Bacteroides_rodentium_JCM_16496__.RAST.CDS.3427, Bacteroides_rodentium_JCM_16496__.RAST.CDS.3800

Subsystem: Unassigned